Pathway: Naphthalene degradation - Kyrpidia spormannii
KEGG pathway kyr00626
Organism: Kyrpidia spormannii (Prokaryotes > Bacteria > Bacilli > Kyrpidia)
Projected from a reference pathway through KEGG orthologs, so not all of it need apply to this organism.
Class: Metabolism > Xenobiotics biodegradation and metabolism

Reactions
- 1-Hydroxymethylnaphthalene => 1-Naphthaldehyde. 1-Hydroxymethylnaphthalene + NAD+ <=> 1-Naphthaldehyde + NADH + H+ (R06917, EC 1.1.1.1). Catalysed by alcohol dehydrogenase, propanol-preferring: CVV65_06135.
- (2-Naphthyl)methanol => 2-Naphthaldehyde. (2-Naphthyl)methanol + NAD+ <=> 2-Naphthaldehyde + NADH + H+ (R06927, EC 1.1.1.1). Catalysed by alcohol dehydrogenase, propanol-preferring: CVV65_06135.
